Bostr.13158s0194 targets
Boechera stricta, PlantRegMap

Method: promoter motif matches that lie in conserved elements or pass the FunTFBS conservation filter

Targets with a functional binding site (FunTFBS) (11):
Bostr.0124s0007, Bostr.0556s0393, Bostr.13671s0474, Bostr.15654s0001, Bostr.15697s0224, Bostr.19424s0891, Bostr.24513s0137, Bostr.25219s0404, Bostr.26833s0075, Bostr.26833s0795, Bostr.7867s0494

Targets with a motif in a conserved element (77):
Bostr.27991s0023, Bostr.26833s0011, Bostr.28625s0252, Bostr.26527s0134, Bostr.30275s0085, Bostr.1040s0085, Bostr.26675s0081, Bostr.23794s0437, Bostr.1460s0023, Bostr.7128s0602, Bostr.6864s0179, Bostr.14419s0021, Bostr.26833s0267, Bostr.12645s0022, Bostr.6251s0160, Bostr.29827s0022, Bostr.7128s0581, Bostr.3288s0136, Bostr.0568s0166, Bostr.0568s0145, Bostr.30275s0279, Bostr.7903s0148, Bostr.29827s0252, Bostr.15697s0059, Bostr.25542s0214,
Bostr.0124s0086, Bostr.2128s0017, Bostr.20903s0194, Bostr.13208s0013, Bostr.19424s0838, Bostr.3640s0090, Bostr.25463s0399, Bostr.2570s0090, Bostr.25542s0116, Bostr.29223s0063, Bostr.15774s0306, Bostr.12659s0194, Bostr.26959s0253, Bostr.10273s0099, Bostr.19424s0941, Bostr.22252s0349, Bostr.3359s0170, Bostr.26959s0381, Bostr.9928s0005, Bostr.8111s0004, Bostr.26959s0255, Bostr.7867s1299, Bostr.2021s0076, Bostr.6864s0183, Bostr.5325s0138,
Bostr.22157s0021, Bostr.7200s0106, Bostr.28625s0251, Bostr.29223s0164, Bostr.7867s0453, Bostr.26959s0382, Bostr.10064s0037, Bostr.2570s0265, Bostr.30275s0358, Bostr.23794s0644, Bostr.23794s0192, Bostr.9928s0006, Bostr.2021s0080, Bostr.1460s0044, Bostr.15697s0331, Bostr.2128s0044, Bostr.25993s0074, Bostr.10273s0311, Bostr.7128s0075, Bostr.10040s0124, Bostr.29223s0163, Bostr.29514s0033, Bostr.25463s0271, Bostr.7128s0620, Bostr.10040s0016,
Bostr.30275s0082, Bostr.13158s0106
